Organism: Niallia circulans. Proteins placed by automatic annotation (unreviewed entries).

Sub-pathway: glutaryl-CoA from L-lysine
Step 6 of 6: dihydrolipoyllysine-residue succinyltransferase (EC 2.3.1.61). Genes: ABW02_16590 (A0A0J1IGI2)
  N(6)-[(R)-dihydrolipoyl]-L-lysyl-[protein] + succinyl-CoA = N(6)-[(R)-S(8)-succinyldihydrolipoyl]-L-lysyl-[protein] + CoA [RHEA:15213]

Pathway: L-lysine degradation via saccharopine pathway (amino-acid degradation) in Niallia circulans.
